AGORA2 Pediococcus pentosaceus IE 3: Histidine metabolism
Organism: Pediococcus pentosaceus IE 3
3 reactions and 3 genes.
Reactions are grouped by the subsystem they have in other AGORA2 strains.

- N-Formimidoyl-L-glutamate + Water + proton -> Formamide + L-glutamate in the cytoplasm. formimidoylglutamase (EC 3.5.3.8), encoded by PCPN_RS02830.
- Water + L-Histidinol phosphate -> L-Histidinol + hydrogenphosphate in the cytoplasm. histidinol-phosphatase (EC 3.1.3.15), encoded by 1133596.3.1562_11.peg.
- Water + N-Formyl-L-aspartate <-> L-aspartate + Formate in the cytoplasm. N-Formyl-L-aspartate amidohydrolase, encoded by PCPN_RS07790.